# Lipoic acid metabolism - Pseudomonas glycinae
KEGG pathway pgy00785
Organism: Pseudomonas glycinae (Prokaryotes > Bacteria > other Gammaproteobacteria > Pseudomonas)
Derived from the reference map by orthology, which does not show that the pathway is active here.
Class: Metabolism > Metabolism of cofactors and vitamins

Pyruvate oxidation, pyruvate => acetyl-CoA (module M00307, complete in this genome)
1. Pyruvate + Thiamin diphosphate => 2-(alpha-Hydroxyethyl)thiamine diphosphate. Pyruvate + Thiamin diphosphate <=> 2-(alpha-Hydroxyethyl)thiamine diphosphate + CO2 (R00014, EC 1.2.4.1). Catalysed by pyruvate dehydrogenase E1 component: aceE (AWU82_22155).
2. 2-(alpha-Hydroxyethyl)thiamine diphosphate + Enzyme N6-(lipoyl)lysine <=> [Dihydrolipoyllysine-residue acetyltransferase] S-acetyldihydrolipoyllysine + Thiamin diphosphate (R03270, EC 1.2.4.1). Catalysed by pyruvate dehydrogenase E1 component: aceE.
3. [Dihydrolipoyllysine-residue acetyltransferase] S-acetyldihydrolipoyllysine => Acetyl-CoA + Enzyme N6-(dihydrolipoyl)lysine. Acetyl-CoA + Enzyme N6-(dihydrolipoyl)lysine <=> CoA + [Dihydrolipoyllysine-residue acetyltransferase] S-acetyldihydrolipoyllysine (R02569, EC 2.3.1.12). Catalysed by pyruvate dehydrogenase E2 component (dihydrolipoyllysine-residue acetyltransferase): AWU82_22150.
- Alternative to steps 1-3: Pyruvate => Acetyl-CoA. Pyruvate + CoA + NAD+ <=> Acetyl-CoA + CO2 + NADH + H+ (R00209, EC 1.2.1.104). Catalysed by pyruvate dehydrogenase E1 component: aceE; dihydrolipoyl dehydrogenase: lpdA (AWU82_01040), lpdA (AWU82_06590), lpdA (AWU82_09965); pyruvate dehydrogenase E2 component (dihydrolipoyllysine-residue acetyltransferase): AWU82_22150.
4. Enzyme N6-(dihydrolipoyl)lysine <=> Enzyme N6-(lipoyl)lysine. Enzyme N6-(dihydrolipoyl)lysine + NAD+ <=> Enzyme N6-(lipoyl)lysine + NADH + H+ (R07618, EC 1.8.1.4). Catalysed by dihydrolipoyl dehydrogenase: lpdA.

Lipoic acid biosynthesis, plants and bacteria, octanoyl-ACP => dihydrolipoyl-E2/H (module M00881, complete in this genome)
1. Octanoyl-[acp] => [Lipoyl-carrier protein E2]-N6-octanoyl-L-lysine. Octanoyl-[acp] + Lipoyl-carrier protein E2 <=> [Lipoyl-carrier protein E2]-N6-octanoyl-L-lysine + Acyl-carrier protein (R12427, EC 2.3.1.181). Catalysed by lipoyl(octanoyl) transferase: AWU82_16955.
2. [Lipoyl-carrier protein E2]-N6-octanoyl-L-lysine => Enzyme N6-(dihydrolipoyl)lysine. [Lipoyl-carrier protein E2]-N6-octanoyl-L-lysine + [Fe-S] cluster scaffold protein carrying a [4Fe-4S]2+ cluster + 2 S-Adenosyl-L-methionine + 2 Reduced [2Fe-2S] ferredoxin + 8 H+ <=> Enzyme N6-(dihydrolipoyl)lysine + [Fe-S] cluster scaffold protein + 2 Hydrogen sulfide + 4 Fe2+ + 2 L-Methionine + 2 5'-Deoxyadenosine + 2 Oxidized [2Fe-2S] ferredoxin (R12423, EC 2.8.1.8). Catalysed by lipoyl synthase: lipA (AWU82_16950).
3. From the substrate of step 1: Octanoyl-[acp] => [Glycine cleavage system H]-N6-octanoyl-L-lysine. Octanoyl-[acp] + Glycine cleavage system H <=> [Glycine cleavage system H]-N6-octanoyl-L-lysine + Acyl-carrier protein (R12428, EC 2.3.1.181). Catalysed by lipoyl(octanoyl) transferase: AWU82_16955.
4. [Glycine cleavage system H]-N6-octanoyl-L-lysine => Dihydrolipoylprotein. [Glycine cleavage system H]-N6-octanoyl-L-lysine + [Fe-S] cluster scaffold protein carrying a [4Fe-4S]2+ cluster + 2 S-Adenosyl-L-methionine + 2 Reduced [2Fe-2S] ferredoxin + 8 H+ <=> Dihydrolipoylprotein + [Fe-S] cluster scaffold protein + 2 Hydrogen sulfide + 4 Fe2+ + 2 L-Methionine + 2 5'-Deoxyadenosine + 2 Oxidized [2Fe-2S] ferredoxin (R12424, EC 2.8.1.8). Catalysed by lipoyl synthase: lipA.

Glycine cleavage system (module M00621, complete in this genome)
1. Glycine + Lipoylprotein <=> [Protein]-S8-aminomethyldihydrolipoyllysine + CO2 (R03425, EC 1.4.4.2). Catalysed by glycine cleavage system P protein (glycine dehydrogenase): AWU82_07720, gcvP (AWU82_25955).
2. [Protein]-S8-aminomethyldihydrolipoyllysine + Tetrahydrofolate <=> Dihydrolipoylprotein + 5,10-Methylenetetrahydrofolate + Ammonia (R04125, EC 2.1.2.10). Catalysed by glycine cleavage system T protein (aminomethyltransferase): gcvT (AWU82_07710), gcvT (AWU82_25965).
3. Dihydrolipoylprotein <=> Lipoylprotein. Dihydrolipoylprotein + NAD+ <=> Lipoylprotein + NADH + H+ (R03815, EC 1.8.1.4). Catalysed by dihydrolipoyl dehydrogenase: lpdA.
4. From the substrate of step 2: Glycine + Tetrahydrofolate => Ammonia + 5,10-Methylenetetrahydrofolate. Glycine + Tetrahydrofolate + NAD+ <=> 5,10-Methylenetetrahydrofolate + Ammonia + CO2 + NADH + H+ (R01221, EC 1.4.1.27). Catalysed by glycine cleavage system P protein (glycine dehydrogenase): AWU82_07720, gcvP; dihydrolipoyl dehydrogenase: lpdA; glycine cleavage system T protein (aminomethyltransferase): gcvT; glycine cleavage system H protein: gcvH (AWU82_07715), gcvH (AWU82_25950).

Further reactions
- Links Enzyme N6-(dihydrolipoyl)lysine + 2-Methylpropanoyl-CoA and [Dihydrolipoyllysine-residue (2-methylpropanoyl)transferase] S-(2-methylpropanoyl)dihydrolipoyllysine. 2-Methylpropanoyl-CoA + Enzyme N6-(dihydrolipoyl)lysine <=> CoA + [Dihydrolipoyllysine-residue (2-methylpropanoyl)transferase] S-(2-methylpropanoyl)dihydrolipoyllysine (R02662, EC 2.3.1.168). Catalysed by 2-oxoisovalerate dehydrogenase E2 component (dihydrolipoyl transacylase): AWU82_09960.
- Links Enzyme N6-(dihydrolipoyl)lysine + (S)-2-Methylbutanoyl-CoA and [Dihydrolipoyllysine-residue (2-methylpropanoyl)transferase] S-(2-methylbutanoyl)dihydrolipoyllysine. (S)-2-Methylbutanoyl-CoA + Enzyme N6-(dihydrolipoyl)lysine <=> CoA + [Dihydrolipoyllysine-residue (2-methylpropanoyl)transferase] S-(2-methylbutanoyl)dihydrolipoyllysine (R03174, EC 2.3.1.168). Catalysed by 2-oxoisovalerate dehydrogenase E2 component (dihydrolipoyl transacylase): AWU82_09960.
- Links Enzyme N6-(dihydrolipoyl)lysine + 3-Methylbutanoyl-CoA and [Dihydrolipoyllysine-residue (2-methylpropanoyl)transferase] S-(3-methylbutanoyl)dihydrolipoyllysine. 3-Methylbutanoyl-CoA + Enzyme N6-(dihydrolipoyl)lysine <=> CoA + [Dihydrolipoyllysine-residue (2-methylpropanoyl)transferase] S-(3-methylbutanoyl)dihydrolipoyllysine (R04097, EC 2.3.1.168). Catalysed by 2-oxoisovalerate dehydrogenase E2 component (dihydrolipoyl transacylase): AWU82_09960.
- 2-Oxoglutarate + Thiamin diphosphate => 3-Carboxy-1-hydroxypropyl-ThPP. 2-Oxoglutarate + Thiamin diphosphate <=> 3-Carboxy-1-hydroxypropyl-ThPP + CO2 (R00621, EC 1.2.4.2). Catalysed by 2-oxoglutarate dehydrogenase E1 component: AWU82_01030.
- 3-Carboxy-1-hydroxypropyl-ThPP + Enzyme N6-(lipoyl)lysine <=> [Dihydrolipoyllysine-residue succinyltransferase] S-succinyldihydrolipoyllysine + Thiamin diphosphate (R03316, EC 1.2.4.2). Catalysed by 2-oxoglutarate dehydrogenase E1 component: AWU82_01030.
- Links Thiamin diphosphate + 3-Methyl-2-oxobutanoic acid and 2-Methyl-1-hydroxypropyl-ThPP. 3-Methyl-2-oxobutanoic acid + Thiamin diphosphate <=> 2-Methyl-1-hydroxypropyl-ThPP + CO2 (R07599, EC 1.2.4.4). Catalysed by 2-oxoisovalerate dehydrogenase E1 component subunit alpha: AWU82_09950; 2-oxoisovalerate dehydrogenase E1 component subunit beta: AWU82_09955.
- Links 2-Methyl-1-hydroxypropyl-ThPP + Enzyme N6-(lipoyl)lysine and Thiamin diphosphate + [Dihydrolipoyllysine-residue (2-methylpropanoyl)transferase] S-(2-methylpropanoyl)dihydrolipoyllysine. 2-Methyl-1-hydroxypropyl-ThPP + Enzyme N6-(lipoyl)lysine <=> [Dihydrolipoyllysine-residue (2-methylpropanoyl)transferase] S-(2-methylpropanoyl)dihydrolipoyllysine + Thiamin diphosphate (R07600, EC 1.2.4.4). Catalysed by 2-oxoisovalerate dehydrogenase E1 component subunit alpha: AWU82_09950; 2-oxoisovalerate dehydrogenase E1 component subunit beta: AWU82_09955.
- Links Thiamin diphosphate + 4-Methyl-2-oxopentanoate and 3-Methyl-1-hydroxybutyl-ThPP. 4-Methyl-2-oxopentanoate + Thiamin diphosphate <=> 3-Methyl-1-hydroxybutyl-ThPP + CO2 (R07601, EC 1.2.4.4). Catalysed by 2-oxoisovalerate dehydrogenase E1 component subunit alpha: AWU82_09950; 2-oxoisovalerate dehydrogenase E1 component subunit beta: AWU82_09955.
- Links 3-Methyl-1-hydroxybutyl-ThPP + Enzyme N6-(lipoyl)lysine and Thiamin diphosphate + [Dihydrolipoyllysine-residue (2-methylpropanoyl)transferase] S-(3-methylbutanoyl)dihydrolipoyllysine. 3-Methyl-1-hydroxybutyl-ThPP + Enzyme N6-(lipoyl)lysine <=> [Dihydrolipoyllysine-residue (2-methylpropanoyl)transferase] S-(3-methylbutanoyl)dihydrolipoyllysine + Thiamin diphosphate (R07602, EC 1.2.4.4). Catalysed by 2-oxoisovalerate dehydrogenase E1 component subunit alpha: AWU82_09950; 2-oxoisovalerate dehydrogenase E1 component subunit beta: AWU82_09955.
- Links Thiamin diphosphate + (S)-3-Methyl-2-oxopentanoic acid and 2-Methyl-1-hydroxybutyl-ThPP. (S)-3-Methyl-2-oxopentanoic acid + Thiamin diphosphate <=> 2-Methyl-1-hydroxybutyl-ThPP + CO2 (R07603, EC 1.2.4.4). Catalysed by 2-oxoisovalerate dehydrogenase E1 component subunit alpha: AWU82_09950; 2-oxoisovalerate dehydrogenase E1 component subunit beta: AWU82_09955.
- Links 2-Methyl-1-hydroxybutyl-ThPP + Enzyme N6-(lipoyl)lysine and Thiamin diphosphate + [Dihydrolipoyllysine-residue (2-methylpropanoyl)transferase] S-(2-methylbutanoyl)dihydrolipoyllysine. 2-Methyl-1-hydroxybutyl-ThPP + Enzyme N6-(lipoyl)lysine <=> [Dihydrolipoyllysine-residue (2-methylpropanoyl)transferase] S-(2-methylbutanoyl)dihydrolipoyllysine + Thiamin diphosphate (R07604, EC 1.2.4.4). Catalysed by 2-oxoisovalerate dehydrogenase E1 component subunit alpha: AWU82_09950; 2-oxoisovalerate dehydrogenase E1 component subunit beta: AWU82_09955.
- [Dihydrolipoyllysine-residue succinyltransferase] S-glutaryldihydrolipoyllysine => Enzyme N6-(dihydrolipoyl)lysine + Glutaryl-CoA. Glutaryl-CoA + Enzyme N6-(dihydrolipoyl)lysine <=> CoA + [Dihydrolipoyllysine-residue succinyltransferase] S-glutaryldihydrolipoyllysine (R02571, EC 2.3.1.61). Catalysed by 2-oxoglutarate dehydrogenase E2 component (dihydrolipoamide succinyltransferase): AWU82_01035.
- [Dihydrolipoyllysine-residue succinyltransferase] S-succinyldihydrolipoyllysine => Succinyl-CoA + Enzyme N6-(dihydrolipoyl)lysine. Succinyl-CoA + Enzyme N6-(dihydrolipoyl)lysine <=> CoA + [Dihydrolipoyllysine-residue succinyltransferase] S-succinyldihydrolipoyllysine (R02570, EC 2.3.1.61). Catalysed by 2-oxoglutarate dehydrogenase E2 component (dihydrolipoamide succinyltransferase): AWU82_01035.

Modules complete in this genome
- Glycine cleavage system (M00621)
- Pyruvate oxidation, pyruvate => acetyl-CoA (M00307)
- Lipoic acid biosynthesis, plants and bacteria, octanoyl-ACP => dihydrolipoyl-E2/H (M00881)
